Propanoate metabolism in Citrobacter sedlakii
Subsystem of Citrobacter_sedlakii_119_SEED_model (linsalrob/PyFBA), a genome-scale metabolic model of Citrobacter sedlakii. It holds 13 reactions.
The model file names no subsystems; reactions are grouped by the subsystem or pathway that their identifiers have in BiGG, VMH, KEGG or MetaCyc, so a group may be only a fragment of its pathway.

reaction | equation | compartment | EC | gene rule | PMID
rxn03061_c0: (2S,3R)-3-Hydroxybutane-1,2,3-tricarboxylate hydro-lyase | Methylisocitrate <=> cis-2-Methylaconitate + H2O | cytosol | 4.2.1.99 | unknown gene | -
rxn03060_c0: 2-Hydroxybutane-1,2,3-tricarboxylate hydro-lyase | 2-Methylcitrate <=> cis-2-Methylaconitate + H2O | cytosol | 4.2.1.79 | unknown gene | -
rxn00990_c0: Acetoacetyl-CoA:acetate CoA-transferase | Acetate + Acetoacetyl-CoA <=> Acetoacetate + Acetyl-CoA | cytosol | 2.8.3.8 | unknown gene | -
rxn04794_c0: Acetyl-CoA:formate C-acetyltransferase | CoA + 2-Oxobutyrate <=> Propionyl-CoA + Formate | cytosol | 2.3.1.54 | unknown gene | -
rxn00669_c0: Propanoate:CoA ligase (ADP-forming) | ATP + Propionate + CoA <=> Propionyl-CoA + Phosphate + ADP | cytosol | 6.2.1.13 | unknown gene | -
rxn00670_c0: acetyl-CoA:phosphate acetyltransferase | Propionyl-CoA + H+ + Phosphate <=> Propionyl phosphate + CoA | cytosol | 2.3.1.8 | unknown gene | -
rxn00985_c0: ATP:acetate phosphotransferase | H+ + ATP + Propionate <=> Propionyl phosphate + ADP | cytosol | 2.7.2.1 | unknown gene | -
rxn00679_c0: 2-Methylcitrate oxaloacetate-lyase | Propionyl-CoA + Oxaloacetate + H2O => H+ + CoA + 2-Methylcitrate | cytosol | 4.1.3.31 | unknown gene | -
rxn01709_c0: Propane-1,2-diol hydro-lyase | 1,2-Propanediol => H2O + Propanal | cytosol | 4.2.1.28 | unknown gene | -
rxn00748_c0: Glycerone-phosphate phospho-lyase | Glycerone-phosphate => H+ + Phosphate + 2-Oxopropanal | cytosol | 4.2.3.3 | unknown gene | -
rxn00675_c0: Propinol adenylate:CoA ligase (AMP-forming) | CoA + Propionyladenylate => Propionyl-CoA + AMP | cytosol | 6.2.1.17 | unknown gene | -
rxn00986_c0: Propanoate:CoA ligase (AMP-forming) | PPi + Propionyladenylate => H+ + ATP + Propionate | cytosol | 6.2.1.17 | unknown gene | -
rxn00289_c0: (2S,3R)-3-Hydroxybutane-1,2,3-tricarboxylate pyruvate-lyase | Methylisocitrate <=> Succinate + Pyruvate | cytosol | 4.1.3.30 | unknown gene | -